A KEGG organism pathway
Organism: Brevibacterium aurantiacum (Prokaryotes > Bacteria > Actinomycetota > Brevibacterium)
Genes are placed on KEGG's reference pathway by orthology. The organism may not use every step.

Genes:
- BLSMQ_2462: Aspartate racemase [K01779; EC 5.1.1.13]

Compounds on the reference map, across all species:
L-Serine; Viomycin; Bleomycin B2; Microcystin LR; Gramicidin S; Pristinamycin IA; Mycosubtilin; Tyrocidine; Fengycin; Surfactin; Lichenysin D; Iturin A; Bacillomycin D; Syringomycin; Bacitracin A; Aminomalonyl-[acp]; Colibactin

The pathway described above: Nonribosomal peptide structures - Brevibacterium aurantiacum
KEGG pathway blin01054
Class: Metabolism > Metabolism of terpenoids and polyketides
